Organism: Halorubrum sodomense. Proteins placed by automatic annotation (unreviewed entries).

Sub-pathway: D-glyceraldehyde 3-phosphate and acetaldehyde from 2-deoxy-alpha-D-ribose 1-phosphate
Step 2 of 2: deoxyribose-phosphate aldolase (EC 4.1.2.4). Genes: deoC (SAMN04487937_0586, A0A1I6FLR6)
  2-deoxy-D-ribose 5-phosphate = D-glyceraldehyde 3-phosphate + acetaldehyde [RHEA:12821]

Pathway: 2-deoxy-D-ribose 1-phosphate degradation (carbohydrate degradation) in Halorubrum sodomense.
